Butanoate metabolism in Intestinimonas butyriciproducens

Class: Lipid metabolism. Proteins placed by automatic annotation (unreviewed entries).

Member. Genes: IB211_02986c (A0A0S2W7P0)
  butanoate + acetyl-CoA = butanoyl-CoA + acetate [RHEA:30071]
Other members. Genes: IB211_02424c (A0A0S2W691)
